Organism: Candidatus Methylopumilus turicensis. Proteins placed by automatic annotation (unreviewed entries).

Sub-pathway: formate from formaldehyde (H(4)MPT route)
Step 3 of 5: methenyltetrahydromethanopterin cyclohydrolase (EC 3.5.4.27). Genes: mch (BN1209_0747, A0A0B7IU20)
  5,10-methenyl-5,6,7,8-tetrahydromethanopterin + H2O = N(5)-formyl-5,6,7,8-tetrahydromethanopterin + H(+) [RHEA:19053]
Step 4 of 5: formylmethanofuran--tetrahydromethanopterin N-formyltransferase (EC 2.3.1.101). Genes: ffsA (BN1209_0741, A0A0B7IU58)
  N-formylmethanofuran + 5,6,7,8-tetrahydromethanopterin + H(+) = N(5)-formyl-5,6,7,8-tetrahydromethanopterin + methanofuran [RHEA:18061]

Pathway: formaldehyde degradation (one-carbon metabolism) in Candidatus Methylopumilus turicensis.
